One subsystem of EMBL GEMs Chelatococcus sambhunathii DSM 18167, a genome-scale metabolic model of Chelatococcus sambhunathii DSM 18167: 12 reactions and 7 genes.
The model file names no subsystems; reactions are grouped by the subsystem or pathway that their identifiers have in BiGG, VMH, KEGG or MetaCyc, so a group may be only a fragment of its pathway.

reaction | equation | compartment | EC | gene rule | PMID
Aldehyde dehydrogenase  propanal  NAD | H2O + NAD+ + Propanal -> 2 H+ + NADH + Propionate (n-C3:0) | cytosol | - | WP_082464757.1 | -
Aldehyde dehydrogenase  aminoacetaldehyde  NAD | H2O + NAD+ + Aminoacetaldehyde -> Glycine + H+ + NADH | cytosol | - | WP_082464757.1 | -
Aldehyde dehydrogenase  hexanal  NAD | H2O + NAD+ + Hexanal -> 2 H+ + Hexanoate (n-C6:0) + NADH | cytosol | 1.2.1.3, 1.2.1.36, 1.2.1.48 | WP_082464757.1 | -
Arabinose reductase | L-Arabinose + H+ + NADPH <-> NADP+ + L Arabinitol | cytosol | 1.1.1.2, 1.1.1.21 | WP_055461051.1 | -
FORAMD | H2O + Formamide -> Formate + Ammonium | cytosol | 3.5.1.49 | WP_055459149.1 | -
Galactarate dehydratase | D Galactarate -> H2O + 5 Dehydro 4 deoxy D glucarate | cytosol | 4.2.1.42 | WP_055459615.1 | -
5 dehydro 4 deoxyglucarate aldolase | 5 Dehydro 4 deoxy D glucarate -> Pyruvate + 2 Hydroxy 3 oxopropanoate | cytosol | 4.1.2.20 | - | -
2 hydroxy 3 oxopropionate reductase  NAD | (R)-Glycerate + NAD+ <-> H+ + NADH + 2 Hydroxy 3 oxopropanoate | cytosol | 1.1.1, 1.1.1.60 | WP_055459044.1 | -
Inositol catabolic reactions  lumped | ATP + 2-Inosose -> ADP + Dihydroxyacetone phosphate + 2 H+ + Malonate semialdehyde | cytosol | - | - | -
Alpha N arabinofuranosidase | 3 H2O + Alpha L Arabinan -> 3 L-Arabinose | extracellular space | - | WP_055458683.1 | -
B phosphoglucomutase | Beta D glucose 6 phosphate <-> Beta D Glucose 1 phosphate | cytosol | 5.4.2.6 | - | -
Tartrate decarboxylase | H+ + L-tartrate -> CO2 + (R)-Glycerate | cytosol | 4.1.1.73 | WP_055458863.1 | -

Subsystem: Carbohydrates and related molecules